# Prc1
Organism: Rattus norvegicus (translated from human by orthology)
Identifier: A0A8I6APJ5

Regulation collected from pathway and interaction resources:
- Cdk1 (Cyclin-dependent kinase 1) activates Prc1 [HINT, HPRD, PhosphoSite, REACH, RLIMS-P, Sparser, Wang, dbPTM, iPTMnet, phosphoELM; PMID 17351640, 9885575, 16603632, 17512944, 22621898, 27551054, 29484112, 30992425, 34158398, 17438553, 20633640, 23940115, 32869743, 16964243, 18691976]
- Cdk2 acts on Prc1 [HPRD, HPRD-phos, PhosphoPoint, PhosphoSite, SIGNOR, iPTMnet, phosphoELM; PMID 18212344, 18691976, 20068230, 9885575]
- Kif4a activates Prc1 [Lit-BM-17, SIGNOR, SPIKE; PMID 15297875, 23870126, 15625105]
- Plk1 inhibits Prc1 [HINT, HPRD, PhosphoSite, SIGNOR, Wang, iPTMnet; PMID 17351640, 19468300, 22621898]
- Cdk16 activates Prc1 [PhosphoSite, REACH, SIGNOR, iPTMnet; PMID 30992425, 35449080]
- Ttk inhibits Prc1 [SPIKE; PMID 12686615, 14657364]
- Fyn acts on Prc1 [PhosphoSite; PMID 33510346]
- Pbk activates Prc1 [HPRD, PhosphoSite, REACH, RLIMS-P, Sparser, Wang, phosphoELM; PMID 17512944]
- Tp53 (Cellular tumor antigen p53) inhibits Prc1 [SPIKE, Wang; PMID 15531928]
- Signalling regulators without a cited paper, each activates Prc1: Kif20a [Wang]
- Signalling regulators without a cited paper, each acts on Prc1: Src [PhosphoSite]
- Tp53 (Cellular tumor antigen p53) represses transcription of Prc1 [ExTRI, NTNU.Curated, TRRUST, DoRothEA confidence D; PMID 12889596, 15531928]
- E2f4 induces transcription of Prc1 [DoRothEA-A, ENCODE-proximal, HTRIdb, PAZAR, RegNetwork, TRED, DoRothEA confidence A; PMID 17531812]
- Binding partners, no direction known: Krt20 [HPRD, SPIKE; PMID 16189514]; Nfkbib [NetPath, SPIKE, Wang; PMID 14743216]; Prc1 [DIP, HINT, IntAct, Lit-BM-17; PMID 16603632, 20691902, 23870126]; Trim37 [HPRD, InnateDB, IntAct, SPIKE; PMID 16189514, 19447967, 16713569]; Ushbp1 [HPRD, SPIKE; PMID 16189514, 16713569]